Organism: Macrococcoides goetzii. Proteins placed by automatic annotation (unreviewed entries).

Sub-pathway: phosphatidylglycerol from CDP-diacylglycerol
Step 1 of 2: CDP-diacylglycerol--glycerol-3-phosphate 1-phosphatidyltransferase (EC 2.7.8.5). Genes: pgsA (BFS35_003615, A0A2G5NSH0)
  a CDP-1,2-diacyl-sn-glycerol + sn-glycerol 3-phosphate = a 1,2-diacyl-sn-glycero-3-phospho-(1'-sn-glycero-3'-phosphate) + CMP + H(+) [RHEA:12593]

Pathway: phosphatidylglycerol biosynthesis (phospholipid metabolism) in Macrococcoides goetzii.
